EMBL GEMs Terrimonas ferruginea DSM 30193: genome-scale metabolic model of Terrimonas ferruginea DSM 30193
Built automatically with CarveMe from the RefSeq genome (Machado et al. 2018, PMID 30192979).

The model has 1579 reactions, 1175 metabolites and 658 genes. Metabolites by compartment: cytosol 838, periplasm 188, extracellular space 149.
The model file names no subsystems; reactions are grouped by the subsystem or pathway that their identifiers have in BiGG, VMH, KEGG or MetaCyc, so a group may be only a fragment of its pathway.

Subsystems (reactions, genes):
- Exchange and demand reactions: 146, 0
- Glycerophospholipid metabolism: 113, 14
- Cofactor and Prosthetic Group Biosynthesis: 110, 90
- Cell Envelope Biosynthesis: 109, 48
- Transport, Inner Membrane: 102, 34
- Alternate Carbon Metabolism: 96, 77
- Nucleotide Salvage Pathway: 86, 43
- Lipopolysaccharide Biosynthesis / Recycling: 71, 25
- Transport, Outer Membrane Porin: 69, 4
- Membrane Lipid Metabolism: 43, 21
- Transport: 43, 23
- Transport, extracellular: 38, 16
- Inorganic Ion Transport and Metabolism: 32, 13
- Murein Recycling: 24, 15
- Purine and Pyrimidine Biosynthesis: 23, 20
- Arginine and proline metabolism: 22, 18
- Glycolysis / Gluconeogenesis: 22, 27
- Methionine Metabolism: 21, 15
- Tyrosine, Tryptophan, and Phenylalanine Metabolism: 20, 23
- Transport, Outer Membrane: 19, 7
- Valine, leucine, and isoleucine metabolism: 18, 13
- Reactions with no subsystem: 17, 13
- Lysine metabolism: 16, 7
- Oxidative Phosphorylation: 15, 17
- Histidine metabolism: 14, 14
- Threonine and Lysine Metabolism: 13, 18
- Pentose phosphate pathway: 11, 13
- Amino acids and related molecules: 11, 7
- Murein Biosynthesis: 11, 5
- PHAs Metabolism: 10, 1
- Glycine and Serine Metabolism: 10, 13
- Folate Metabolism: 9, 9
- Cysteine Metabolism: 8, 12
- Lipids: 7, 6
- Nitrogen metabolism: 7, 6
- NAD Metabolism: 7, 5
- Citric Acid Cycle: 6, 9
- Alanine and Aspartate Metabolism: 6, 11
- Vitamins and Cofactor Biosynthesis: 6, 7
- Xylan Metabolism: 6, 4
- Glutamate metabolism: 6, 6
- Aromatic Compounds Degradation, B Ketoadipate pathway: 5, 2
- Aromatic Compound degradation: 5, 4
- 4 hydroxyphenylacetate catabolism: 5, 4
- Central Metabolism: 5, 11
- Anaplerotic Reactions: 5, 7
- Pyruvate metabolism: 4, 2
- TCA cycle: 4, 2
- Carbohydrates and related molecules: 4, 2
- Sulfur metabolism: 4, 2
- Valine, leucine and isoleucine degradation: 4, 3
- Glycine, serine, alanine, and threonine metabolism: 4, 3
- Riboflavin metabolism: 3, 3
- Nucleotides and nucleic acids: 3, 5
- Nucleotide Metabolism: 3, 3
- Amino Acid Metabolism: 3, 3
- Purine metabolism: 3, 2
- Methylglyoxal Metabolism: 3, 4
- Starch and sucrose metabolism: 3, 3
- Pyrimidine metabolism: 3, 1
- Folate biosynthesis: 3, 4
- Terpenoid backbone biosynthesis: 3, 2
- Polyprenyl Metabolism: 3, 1
- Energy Metabolism: 3, 1
- Glyoxylate Metabolism: 3, 2
- Fatty acid synthesis: 3, 2
- Fatty Acid Degradation: 2, 2
- Nucleotides: 2, 3
- Glycerolipid metabolism: 2, 5
- Redox Metabolism: 2, 3
- cyanophycin metabolism: 2, 2
- Glucan Metabolism: 2, 2
- Glyoxylate and dicarboxylate metabolism: 2, 3
- Glutathione metabolism: 2, 2
- Tyrosine metabolism: 2, 2
- Laminarine Metabolism: 2, 2
- Fructose and mannose metabolism: 2, 3
- Biomass and maintenance functions: 2, 3
- Gluconeogenesis: 2, 1
- Respiration: 2, 2
- Pentose and glucuronate interconversions: 2, 1
- Benzoate degradation: 1, 1
- Urea cycle and metabolism of amino groups: 1, 1
- Propanoate metabolism: 1, 1
- IMP Biosynthesis: 1, 2
- Phenylalanine, tyrosine and tryptophan biosynthesis: 1, 2
- Lysine biosynthesis: 1, 1
- UTP/CTP de novo Synthesis: 1, 1
- Phenylacetyl-CoA pathway: 1, 3
- Fatty acid activation: 1, 1
- Respiratory chain: 1, 2
- Putative Transporters: 1, 0
- Galactose metabolism: 1, 0
- Membrane Metabolism: 1, 0
- Calvin cycle/Pentose phosphate pathway: 1, 0
- Other Amino Acid Metabolism: 1, 1
- Butanoate metabolism: 1, 2
- Citrate cycle (TCA cycle): 1, 1
- Fatty acid elongation: 1, 2
- Anaplerotic Pathway: 1, 0
- Glycine, serine and threonine metabolism: 1, 0
- Inositol phosphate metabolism: 1, 0
- 1 2 Propanediol Catabolism: 1, 0
- Other: 1, 0
- Nitrite metabolism: 1, 1
- Arabinogalactan biosynthesis: 1, 1
- Aromatic Acid Breakdown: 1, 1
- Phenylalanine metabolism: 1, 6
- Vitamin B6 metabolism: 1, 1
- Pyridoxine Metabolism: 1, 1
- Alternate Carbon source: 1, 0
- Phosphate and sulfur: 1, 2
- Lipopolysaccharide biosynthesis: 1, 1
- Cofactor and Prosthetic Group Metabolism: 1, 5
- Tryptophan metabolism: 1, 1
- Aromatic Compounds Degradation, Toluene Pathway: 1, 0

Biomass reaction Biomass reaction: 0.000215957 10-Formyltetrahydrofolate + 0.497466 L-Alanine + 0.000215957 S-Adenosyl-L-methionine + 0.286451 L-Arginine + 0.233442 L-Asparagine + 0.233442 L-Aspartate + 52.4155 ATP + 0.00504062 Calcium + 0.00504062 Chloride + 0.000557809 Coenzyme A + 9.68419e-05 Co2+ + 0.129292 CTP + 0.000686609 Cu2+ + 0.0886878 L-Cysteine + 0.0253397 DATP + 0.0261638 DCTP + 0.0261638 DGTP + 0.0253397 DTTP + 0.000215957 Flavin adenine dinucleotide oxidized + 0.00650293 Fe2+ + 0.00756142 Fe3+ + 0.254849 L-Glutamine + 0.254849 L-Glutamate + 0.59329 Glycine + 0.208303 GTP + 47.0666 H2O + 0.0917461 L-Histidine + 0.281354 L-Isoleucine + 0.189029 Potassium + 0.436303 L-Leucine + 0.332324 L-Lysine + 0.148832 L-Methionine + 0.00840103 Magnesium + 0.000215957 5,10-Methylenetetrahydrofolate + 0.000669178 Mn2+ + 9.68419e-05 Menaquinol 8 + 0.00177318 Nicotinamide adenine dinucleotide + 0.000432883 Nicotinamide adenine dinucleotide phosphate + 0.179414 L-Phenylalanine + 0.214074 L-Proline + 0.000215957 Pyridoxal 5'-phosphate + 0.000215957 Riboflavin + 0.208977 L-Serine + 0.004201 Sulfate + 0.000215957 5,6,7,8-Tetrahydrofolate + 0.000215957 Thiamine diphosphate + 0.245675 L-Threonine + 0.0550478 L-Tryptophan + 0.133541 L-Tyrosine + 0.0968419 Undecaprenyl-diphospho-N-acetylmuramoyl-(N-acetylglucosamine)-L-ala-D-glu-meso-2,6-diaminopimeloyl-D-ala-D-ala + 0.139553 UTP + 0.409798 L-Valine + 0.000330231 Zinc => 52.2462 ADP + 52.2462 H+ + 52.242 Phosphate + 0.749462 Diphosphate